Photosynthesis > photophosphorylation > photosystem II > PS-II complex > reaction center complex > component CP47/PsbB
Populus trichocarpa, MapMan bin assignment (PLAZA 5.0)

Identifier: 1.1.1.2.1.3
Parent bin: Photosynthesis > photophosphorylation > photosystem II > PS-II complex > reaction center complex

Genes assigned to this bin (2):
- LOC127904015 (photosystem II CP47 reaction center protein-like)
- LOC127904016 (photosystem II CP47 reaction center protein)
